Pathway: Glutathione metabolism - Acetivibrio thermocellus ATCC 27405
KEGG pathway cth00480
Organism: Acetivibrio thermocellus ATCC 27405 (Prokaryotes > Bacteria > Clostridia > Acetivibrio)
Genes are placed on KEGG's reference pathway by orthology. The organism may not use every step.
Class: Metabolism > Metabolism of other amino acids

## Reactions
Cys-Gly => Glycine + L-Cysteine. Cys-Gly + H2O <=> L-Cysteine + Glycine (R00899, EC 3.4.13.-). Catalysed by dipeptidase D: Cthe_3149.
R-S-Cysteinylglycine => S-Substituted L-cysteine + Glycine. R-S-Cysteinylglycine + H2O <=> S-Substituted L-cysteine + Glycine (R04951, EC 3.4.13.-). Catalysed by dipeptidase D: Cthe_3149.
NADP+ => NADPH. Isocitrate + NADP+ <=> 2-Oxoglutarate + CO2 + NADPH + H+ (R00267, EC 1.1.1.42). Catalysed by isocitrate dehydrogenase: Cthe_0285.
Putrescine => Spermidine. S-Adenosylmethioninamine + Putrescine <=> 5'-Methylthioadenosine + Spermidine (R01920, EC 2.5.1.16). Catalysed by spermidine synthase: Cthe_0694.
Cadaverine => Aminopropylcadaverine. S-Adenosylmethioninamine + Cadaverine <=> 5'-Methylthioadenosine + Aminopropylcadaverine (R08359, EC 2.5.1.16). Catalysed by spermidine synthase: Cthe_0694.

## Other genes on the map
[EC:3.4.13.-]
